Sphingolipid metabolism in Anabarilius grahami

Class: Lipid metabolism. Proteins placed by automatic annotation (unreviewed entries).

Member: sphingomyelin phosphodiesterase (EC 3.1.4.12). Genes: DPX16_11764 (A0A3N0Z811)
  a sphingomyelin + H2O = phosphocholine + an N-acylsphing-4-enine + H(+) [RHEA:19253]
  an N-(acyl)-sphingosylphosphocholine + H2O = an N-acyl-sphingoid base + phosphocholine + H(+) [RHEA:45300]
  1-hexadecanoyl-sn-glycero-3-phosphocholine + H2O = 1-hexadecanoyl-sn-glycerol + phosphocholine + H(+) [RHEA:41119]
  1-O-octadecyl-sn-glycero-3-phosphocholine + H2O = 1-O-octadecyl-sn-glycerol + phosphocholine + H(+) [RHEA:39923]
  a sphingosylphosphocholine + H2O = a sphingoid base + phosphocholine + H(+) [RHEA:45296]
  N-(hexadecanoyl)-sphing-4-enine-1-phosphocholine + H2O = N-hexadecanoylsphing-4-enine + phosphocholine + H(+) [RHEA:45644]
  N-(15Z-tetracosenoyl)sphing-4-enine-1-phosphocholine + H2O = N-(15Z-tetracosenoyl)-sphing-4-enine + phosphocholine + H(+) [RHEA:45320]
  N-(tetracosanoyl)-sphing-4-enine-1-phosphocholine + H2O = N-tetracosanoyl-sphing-4-enine + phosphocholine + H(+) [RHEA:45324]
Member: sphingomyelin phosphodiesterase (EC 3.1.4.12). Genes: DPX16_6881 (A0A3N0Y5K5)
  a sphingomyelin + H2O = phosphocholine + an N-acylsphing-4-enine + H(+) [RHEA:19253]
  N-(hexadecanoyl)-sphing-4-enine-1-phosphocholine + H2O = N-hexadecanoylsphing-4-enine + phosphocholine + H(+) [RHEA:45644]
Member: ceramidase (EC 3.5.1.23). Genes: DPX16_7886 (A0A3N0Y7R1), DPX16_10607 (A0A3N0Z7E0)
  an N-acylsphing-4-enine + H2O = sphing-4-enine + a fatty acid [RHEA:20856]
  N-(9Z-octadecenoyl)-sphing-4-enine + H2O = sphing-4-enine + (9Z)-octadecenoate [RHEA:41299]
  an N-acylsphinganine + H2O = sphinganine + a fatty acid [RHEA:33551]
Member. Genes: DPX16_18816 (A0A3N0Y255), DPX16_11213 (A0A3N0Y2I6), DPX16_14125 (A0A3N0YAG3), DPX16_4871 (A0A3N0YIW2), DPX16_3208 (A0A3N0YZ12)
  sphinganine + octadecanoyl-CoA = N-(octadecanoyl)-sphinganine + CoA + H(+) [RHEA:36547]
Other members. Genes: DPX16_1192 (A0A3N0YVA0)
